UDP-N-acetyl-alpha-D-glucosamine biosynthesis in Cryptotermes secundus

Class: Nucleotide-sugar biosynthesis. Proteins placed by automatic annotation (unreviewed entries).

Sub-pathway: N-acetyl-alpha-D-glucosamine 1-phosphate from alpha-D-glucosamine 6-phosphate (route I)
Step 1 of 2: glucosamine-phosphate N-acetyltransferase (EC 2.3.1.4). Genes: B7P43_G15895 (A0A2J7R6H8)
  D-glucosamine 6-phosphate + acetyl-CoA = N-acetyl-D-glucosamine 6-phosphate + CoA + H(+) [RHEA:10292]
Step 2 of 2: phosphoacetylglucosamine mutase (EC 5.4.2.3). Genes: PGM3_1 (B7P43_G01624, A0A2J7QDS8)
  N-acetyl-alpha-D-glucosamine 1-phosphate = N-acetyl-D-glucosamine 6-phosphate [RHEA:23804]

Sub-pathway: alpha-D-glucosamine 6-phosphate from D-fructose 6-phosphate
Step 1 of 1: glutamine--fructose-6-phosphate transaminase (isomerizing) (EC 2.6.1.16). Genes: Gfpt2_5 (B7P43_G06309, A0A2J7Q7D1)
  D-fructose 6-phosphate + L-glutamine = D-glucosamine 6-phosphate + L-glutamate [RHEA:13237]
